# Mycolic acid biosynthesis - Malaciobacter marinus
KEGG pathway amar00074
Organism: Malaciobacter marinus (Prokaryotes > Bacteria > Campylobacterota > Malaciobacter)
Derived from the reference map by orthology, which does not show that the pathway is active here.
Class: Metabolism > Lipid metabolism

Reactions:
- Malonyl-CoA + Acyl-carrier protein => Malonyl-[acyl-carrier protein]. Malonyl-CoA + Acyl-carrier protein <=> CoA + Malonyl-[acyl-carrier protein] (R01626, EC 2.3.1.39). Catalysed by [acyl-carrier-protein] S-malonyltransferase: fabD (AMRN_2031).
- Apo-[acyl-carrier protein] => Acyl-carrier protein. CoA + Apo-[acyl-carrier protein] <=> Adenosine 3',5'-bisphosphate + Acyl-carrier protein (R01625, EC 2.7.8.7). Catalysed by holo-[acyl-carrier protein] synthase: acpS (AMRN_2515).

Other genes on the map:
- acpP (AMRN_0381): acyl carrier protein [K02078]
